Vesicle trafficking > post-Golgi trafficking > vesicle tethering > Golgin-mediated tethering > golgin (GC6)
Beta vulgaris, MapMan bin assignment (PLAZA 5.0)

Identifier: 22.3.4.10.7
Parent bin: Vesicle trafficking > post-Golgi trafficking > vesicle tethering > Golgin-mediated tethering

Genes assigned to this bin (1):
- EL10Ac5g11313
